DTMP biosynthesis via salvage pathway in Pelagovum pacificum

Class: Pyrimidine metabolism. Proteins placed by automatic annotation (unreviewed entries).

Sub-pathway: dTMP from thymine
Step 1 of 2: thymidine phosphorylase (EC 2.4.2.4); pyrimidine-nucleoside phosphorylase (EC 2.4.2.2). Genes: deoA (FHY64_09850, A0A5C5GJC6)
  thymidine + phosphate = 2-deoxy-alpha-D-ribose 1-phosphate + thymine [RHEA:16037]
